L-lysine biosynthesis via DAP pathway in Deinococcus hopiensis KR-140

Class: Amino-acid biosynthesis. Proteins placed by automatic annotation (unreviewed entries).

Sub-pathway: (S)-tetrahydrodipicolinate from L-aspartate
Step 1 of 4: aspartate kinase (EC 2.7.2.4). Genes: SAMN00790413_01577 (A0A1W1VGC8)
  L-aspartate + ATP = 4-phospho-L-aspartate + ADP [RHEA:23776]
Step 2 of 4: aspartate-semialdehyde dehydrogenase (EC 1.2.1.11). Genes: asd (SAMN00790413_02334, A0A1W1VLS4)
  L-aspartate 4-semialdehyde + phosphate + NADP(+) = 4-phospho-L-aspartate + NADPH + H(+) [RHEA:24284]

Sub-pathway: L-lysine from DL-2,6-diaminopimelate
Step 1 of 1: diaminopimelate decarboxylase (EC 4.1.1.20). Genes: lysA (SAMN00790413_01670, A0A1W1VHW1)
  meso-2,6-diaminopimelate + H(+) = L-lysine + CO2 [RHEA:15101]

Sub-pathway: LL-2,6-diaminopimelate from (S)-tetrahydrodipicolinate (succinylase route)
Step 3 of 3: succinyl-diaminopimelate desuccinylase (EC 3.5.1.18). Genes: SAMN00790413_06619 (A0A1W1UB78)
  N-succinyl-(2S,6S)-2,6-diaminopimelate + H2O = (2S,6S)-2,6-diaminopimelate + succinate [RHEA:22608]
